Organism: Thellungiella parvula
Source: TparvulaCyc enzyme list, placed on PMN pathways by enzyme name (computationally predicted pathway/genome database)

Steps:
1. IMP + H2O + NAD+ <=> XMP + NADH + H+ (EC 1.1.1.205)
   enzyme: inosine 5'-monophosphate dehydrogenase, encoded by TP1G14530, TP5G34520
2. XMP + H2O + L-glutamine + ATP => 2 H+ + L-glutamate + GMP + diphosphate + AMP (EC 6.3.5.2)
   enzyme: xanthosine-5'-phosphate:L-glutamine amido-ligase (AMP-forming), encoded by TP2G01000
3. ATP + GMP <=> ADP + GDP (EC 2.7.4.8)
   enzyme: guanylate kinase, encoded by TP6G25400, TP4G24150, TP5G05040, TP3G05120
4. ATP + GDP => ADP + GTP (EC 2.7.4.6)
   no enzyme is linked to this step in the database
5. GDP + a reduced thioredoxin => dGDP + an oxidized thioredoxin + H2O (EC 1.17.4.1)
   enzyme: ribonucleoside-diphosphate reductase, encoded by TP3G21230, TP4G00930, TP7G36500, TP2G16190
6. ATP + dGDP => ADP + dGTP (EC 2.7.4.6)
   no enzyme is linked to this step in the database

Genes (11): TP1G14530, TP5G34520, TP2G01000, TP6G25400, TP4G24150, TP5G05040, TP3G05120, TP3G21230, TP4G00930, TP7G36500, TP2G16190

This is the pathway superpathway of guanosine nucleotides de novo biosynthesis I

Identifier: PWY-7228
Pathway class: Purine Nucleotide De Novo Biosynthesis
Sub-pathways: guanosine deoxyribonucleotides de novo biosynthesis I; guanosine ribonucleotides de novo biosynthesis
Linked pathways: IMP -> Inosine-5'-phosphate Biosynthesis
Evidence in the reference record: computational
